Nucleotide metabolism > deoxynucleotide metabolism
Chondrus crispus, MapMan bin assignment (Mercator4 X4, Ensembl Plants 39)

Identifier: 6.3
Parent bin: Nucleotide metabolism
Child terms with annotated genes: Nucleotide metabolism > deoxynucleotide metabolism > ribonucleoside-diphosphate reductase dimer (3); Nucleotide metabolism > deoxynucleotide metabolism > deoxycytidylate deaminase (1); Nucleotide metabolism > deoxynucleotide metabolism > nucleoside diphosphate kinase (2); Nucleotide metabolism > deoxynucleotide metabolism > thymidylate kinase (1); Nucleotide metabolism > deoxynucleotide metabolism > thymidylate synthase (1); Nucleotide metabolism > deoxynucleotide metabolism > dUTP diphosphatase (1)

Nucleotide metabolism > deoxynucleotide metabolism > ribonucleoside-diphosphate reductase dimer (3):
CHC_T00006627001, CHC_T00008864001, CHC_T00008926001

Nucleotide metabolism > deoxynucleotide metabolism > deoxycytidylate deaminase (1):
CHC_T00004709001

Nucleotide metabolism > deoxynucleotide metabolism > nucleoside diphosphate kinase (2):
CHC_T00009233001 CHC_T00009258001

Nucleotide metabolism > deoxynucleotide metabolism > thymidylate kinase (1):
- CHC_T00002059001 (hypothetical protein)

Nucleotide metabolism > deoxynucleotide metabolism > thymidylate synthase (1):
- CHC_T00010030001 (bifunctional dihydrofolate reductase (DHFR) and thymidylate synthase (TS))

Nucleotide metabolism > deoxynucleotide metabolism > dUTP diphosphatase (1):
CHC_T00002427001
